Pathway: Alanine, aspartate and glutamate metabolism - Halomonas huangheensis
KEGG pathway hhu00250
Organism: Halomonas huangheensis (Prokaryotes > Bacteria > other Gammaproteobacteria > Halomonas)
The steps and any description are KEGG's general ones. This genome's genes are matched to them by orthology.
Class: Metabolism > Amino acid metabolism

GABA (gamma-Aminobutyrate) shunt (module M00027, partly present):
1. L-Glutamate => 4-Aminobutanoate. Reaction R00261. No gene is listed for this step.
2. 4-Aminobutanoate <=> Succinate semialdehyde. 4-Aminobutanoate + 2-Oxoglutarate <=> Succinate semialdehyde + L-Glutamate (R01648, EC 2.6.1.19). Catalysed by 4-aminobutyrate aminotransferase / (S)-3-amino-2-methylpropionate transaminase / 5-aminovalerate transaminase: AR456_05900.
3. Succinate semialdehyde => Succinate. Succinate semialdehyde + NAD+ + H2O <=> Succinate + NADH + H+ (R00713, EC 1.2.1.16). Catalysed by succinate-semialdehyde dehydrogenase / glutarate-semialdehyde dehydrogenase: AR456_07075, gabD (AR456_05905), gabD (AR456_11925). Alternatively: Succinate semialdehyde + NADP+ + H2O <=> Succinate + NADPH + H+ (R00714, EC 1.2.1.16, 1.2.1.79). Catalysed by succinate-semialdehyde dehydrogenase / glutarate-semialdehyde dehydrogenase: AR456_07075, gabD.

Further reactions:
* L-Glutamate <=> Ammonia + 2-Oxoglutarate. L-Glutamate + NAD+ + H2O <=> 2-Oxoglutarate + Ammonia + NADH + H+ (R00243, EC 1.4.1.2). Catalysed by glutamate dehydrogenase: AR456_06060.
* L-Glutamate <=> Ammonia + 2-Oxoglutarate. L-Glutamate + NADP+ + H2O <=> 2-Oxoglutarate + Ammonia + NADPH + H+ (R00248, EC 1.4.1.13, 1.4.1.4). Catalysed by glutamate dehydrogenase (NADP+): AR456_18450; glutamate synthase (NADPH) large chain: gltB (AR456_03175); glutamate synthase (NADPH) small chain: AR456_03180.
* L-Glutamine + 2-Oxoglutarate => L-Glutamate. 2 L-Glutamate + NADP+ <=> L-Glutamine + 2-Oxoglutarate + NADPH + H+ (R00114, EC 1.4.1.13). Catalysed by glutamate synthase (NADPH) large chain: gltB; glutamate synthase (NADPH) small chain: AR456_03180.
* L-Glutamate => L-Glutamine. ATP + L-Glutamate + Ammonia <=> ADP + Orthophosphate + L-Glutamine (R00253, EC 6.3.1.2). Catalysed by glutamine synthetase: glnA (AR456_19300), AR456_12310, AR456_12355, AR456_03900.
* L-Glutamine => Ammonia + L-Glutamate. L-Glutamine + H2O <=> L-Glutamate + Ammonia (R00256, EC 3.5.1.2, 6.3.5.5). Catalysed by glutaminase: AR456_10850; carbamoyl-phosphate synthase large subunit: carB (AR456_01210), AR456_16650; carbamoyl-phosphate synthase small subunit: AR456_01205.
* L-Glutamine => Carbamoyl phosphate. 2 ATP + L-Glutamine + HCO3- + H2O <=> 2 ADP + Orthophosphate + L-Glutamate + Carbamoyl phosphate (R00575, EC 6.3.5.5). Catalysed by carbamoyl-phosphate synthase large subunit: carB, AR456_16650; carbamoyl-phosphate synthase small subunit: AR456_01205.
* 2-Oxoglutaramate => 2-Oxoglutarate. 2-Oxoglutaramate + H2O <=> 2-Oxoglutarate + Ammonia (R00269, EC 3.5.1.3). Catalysed by omega-amidase: AR456_09595.
* L-Glutamine => D-Glucosamine 6-phosphate. L-Glutamine + D-Fructose 6-phosphate <=> L-Glutamate + D-Glucosamine 6-phosphate (R00768, EC 2.6.1.16). Catalysed by glutamine---fructose-6-phosphate transaminase (isomerizing): AR456_05810, AR456_20550.
* L-Glutamine => 5-Phosphoribosylamine. 5-Phosphoribosylamine + Diphosphate + L-Glutamate <=> L-Glutamine + 5-Phospho-alpha-D-ribose 1-diphosphate + H2O (R01072, EC 2.4.2.14). Catalysed by amidophosphoribosyltransferase: AR456_08270.
* (S)-1-Pyrroline-5-carboxylate <=> L-Glutamate. (S)-1-Pyrroline-5-carboxylate + NAD+ + 2 H2O <=> L-Glutamate + NADH + H+ (R00707, EC 1.2.1.88). Catalysed by RHH-type transcriptional regulator, proline utilization regulon repressor / proline dehydrogenase / delta 1-pyrroline-5-carboxylate dehydrogenase: AR456_12995.
* (S)-1-Pyrroline-5-carboxylate <=> L-Glutamate. (S)-1-Pyrroline-5-carboxylate + NADP+ + 2 H2O <=> L-Glutamate + NADPH + H+ (R00708, EC 1.2.1.88). Catalysed by RHH-type transcriptional regulator, proline utilization regulon repressor / proline dehydrogenase / delta 1-pyrroline-5-carboxylate dehydrogenase: AR456_12995.
* L-Alanine <=> Pyruvate. L-Alanine + 2-Oxoglutarate <=> Pyruvate + L-Glutamate (R00258, EC 2.6.1.2). Catalysed by alanine-synthesizing transaminase: AR456_06125.
* Pyruvate => L-Alanine. L-Alanine + NAD+ + H2O <=> Pyruvate + Ammonia + NADH + H+ (R00396, EC 1.4.1.1). Catalysed by alanine dehydrogenase: AR456_02690.
* L-Alanine => Pyruvate. L-Alanine + Glyoxylate <=> Pyruvate + Glycine (R00369, EC 2.6.1.44). Catalysed by alanine-glyoxylate transaminase / serine-glyoxylate transaminase / serine-pyruvate transaminase: AR456_15915.
* 2-Oxosuccinamate => Oxaloacetate. 2-Oxosuccinamate + H2O <=> Oxaloacetate + Ammonia (R00348, EC 3.5.1.3). Catalysed by omega-amidase: AR456_09595.
* L-Aspartate <=> Oxaloacetate. L-Aspartate + 2-Oxoglutarate <=> Oxaloacetate + L-Glutamate (R00355, EC 2.6.1.1). Catalysed by aspartate aminotransferase: AR456_08340.
* L-Aspartate => Oxaloacetate. L-Aspartate + H2O + Oxygen <=> Oxaloacetate + Ammonia + Hydrogen peroxide (R00357, EC 1.4.3.16). Catalysed by L-aspartate oxidase: AR456_08760.
* L-Asparagine => L-Aspartate. L-Asparagine + H2O <=> L-Aspartate + Ammonia (R00485, EC 3.5.1.1). Catalysed by L-asparaginase: AR456_10980, AR456_10750.
* L-Aspartate => N6-(1,2-Dicarboxyethyl)-AMP. GTP + IMP + L-Aspartate <=> GDP + Orthophosphate + N6-(1,2-Dicarboxyethyl)-AMP (R01135, EC 6.3.4.4). Catalysed by adenylosuccinate synthase: AR456_05235.
* N6-(1,2-Dicarboxyethyl)-AMP => Fumarate. N6-(1,2-Dicarboxyethyl)-AMP <=> Fumarate + AMP (R01083, EC 4.3.2.2). Catalysed by adenylosuccinate lyase: AR456_05975.
* L-Aspartate => N-Carbamoyl-L-aspartate. Carbamoyl phosphate + L-Aspartate <=> Orthophosphate + N-Carbamoyl-L-aspartate (R01397, EC 2.1.3.2). Catalysed by aspartate carbamoyltransferase catalytic subunit: AR456_00395.
* L-Aspartate => N-(L-Arginino)succinate. ATP + L-Citrulline + L-Aspartate <=> AMP + Diphosphate + N-(L-Arginino)succinate (R01954, EC 6.3.4.5). Catalysed by argininosuccinate synthase: AR456_09315.
* N-(L-Arginino)succinate => Fumarate. N-(L-Arginino)succinate <=> Fumarate + L-Arginine (R01086, EC 4.3.2.1). Catalysed by argininosuccinate lyase: AR456_00945.
